MapMan bin: Secondary metabolism > terpenoids > carotenoid biosynthesis > xanthophylls
Species: Zea mays
Database: MapMan bin assignment (PLAZA 5.0)
Identifier: 9.1.6.2
Parent bin: Secondary metabolism > terpenoids > carotenoid biosynthesis
Child terms with annotated genes: Secondary metabolism > terpenoids > carotenoid biosynthesis > xanthophylls > carotenoid hydroxylase activities (6); Secondary metabolism > terpenoids > carotenoid biosynthesis > xanthophylls > violaxanthin de-epoxidase (VDE) (1); Secondary metabolism > terpenoids > carotenoid biosynthesis > xanthophylls > zeaxanthin epoxidase (ZEP) (2); Secondary metabolism > terpenoids > carotenoid biosynthesis > xanthophylls > neoxanthin synthase (ABA4) (2); Secondary metabolism > terpenoids > carotenoid biosynthesis > xanthophylls > neoxanthin biosynthesis cofactor (NXD1) (1)

Secondary metabolism > terpenoids > carotenoid biosynthesis > xanthophylls > carotenoid hydroxylase activities (6):
LOC100272582, LOC100273156, LOC103627895, LOC103630301, LOC732775, LOC732825

Secondary metabolism > terpenoids > carotenoid biosynthesis > xanthophylls > violaxanthin de-epoxidase (VDE) (1):
- LOC100281366 (violaxanthin de-epoxidase)

Secondary metabolism > terpenoids > carotenoid biosynthesis > xanthophylls > zeaxanthin epoxidase (ZEP) (2):
- LOC100285076 (zeaxanthin epoxidase)
- LOC103641704 (zeaxanthin epoxidase, chloroplastic)

Secondary metabolism > terpenoids > carotenoid biosynthesis > xanthophylls > neoxanthin synthase (ABA4) (2):
LOC100274357, LOC103634782

Secondary metabolism > terpenoids > carotenoid biosynthesis > xanthophylls > neoxanthin biosynthesis cofactor (NXD1) (1):
LOC100217307
